# RNA processing > RNA 3'-end processing > mRNA polyadenylation > Cleavage Factor I (CF-Im) complex

Organism: Setaria viridis
Source: MapMan bin assignment (PLAZA 5.0)

RNA processing > RNA 3'-end processing > mRNA polyadenylation > Cleavage Factor I (CF-Im) complex > component CPFS5/CFIm25 (3):
LOC117849961, Sevir.6G142500, LOC117860063

RNA processing > RNA 3'-end processing > mRNA polyadenylation > Cleavage Factor I (CF-Im) complex > component CPFS6/CFIm68 (1):
LOC117859612

Identifier: 16.3.1.4
Parent bin: RNA processing > RNA 3'-end processing > mRNA polyadenylation
Child terms with annotated genes: RNA processing > RNA 3'-end processing > mRNA polyadenylation > Cleavage Factor I (CF-Im) complex > component CPFS5/CFIm25 (3); RNA processing > RNA 3'-end processing > mRNA polyadenylation > Cleavage Factor I (CF-Im) complex > component CPFS6/CFIm68 (1)
